Organism: Bordetella flabilis. Proteins placed by automatic annotation (unreviewed entries).

Sub-pathway: acetoacetate and fumarate from L-phenylalanine
Step 4 of 6: homogentisate 1,2-dioxygenase (EC 1.13.11.5). Genes: hmgA (BAU07_02760, A0A193G9M5)
  homogentisate + O2 = 4-maleylacetoacetate + H(+) [RHEA:15449]

Not placed at a step:
Other members. Genes: BAU07_16185 (A0A193GEH2), BAU07_02755 (A0A193GL99)

Pathway: L-phenylalanine degradation (amino-acid degradation) in Bordetella flabilis.
